Ube2d2
Organism: Mus musculus (translated from human by orthology)
Evidence: text mining, prediction, high-throughput screens or automatic expansion of pathway diagrams; not curated as such by hand
Identifier: P62838
Protein name: Ubiquitin-conjugating enzyme E2 D2

Text-mined or predicted regulation:
Esr1 (Estrogen receptor) induces transcription of Ube2d2 [ExTRI; PMID 16055746]
Transcription factors without a cited paper, each regulates transcription of Ube2d2: Cebpa, E2f1, E2f4, Egr1, Ets1, Fos, Foxa1, Foxp1, Gata3, Hnf4a, Runx1, Stat1, Tfap2c, Tp53 [PAZAR, DoRothEA confidence D]; Ctcf [ARACNe-GTEx, PAZAR, DoRothEA confidence D]; Hmgn3, Lef1, Smad3, Smad4, Tbp, Tbx21, Tcf7, Tgif2 [ReMap, DoRothEA confidence D]; Zbtb33 [HOCOMOCO, JASPAR, ReMap, DoRothEA confidence C]